L-leucine biosynthesis in Oceanibacterium hippocampi

Class: Amino-acid biosynthesis. Proteins placed by automatic annotation (unreviewed entries).

Sub-pathway: L-leucine from 3-methyl-2-oxobutanoate
Step 1 of 4: 2-isopropylmalate synthase (EC 2.3.3.13). Genes: leuA_1 (OCH7691_02114, A0A1Y5SUM7)
  3-methyl-2-oxobutanoate + acetyl-CoA + H2O = (2S)-2-isopropylmalate + CoA + H(+) [RHEA:21524]
Step 2 of 4: 3-isopropylmalate dehydratase (EC 4.2.1.33). Genes: leuC_1 (OCH7691_00261, A0A1Y5RCF8), leuD_1 (OCH7691_00260, A0A1Y5RCJ9), leuD_2 (OCH7691_03382, A0A1Y5TT78), leuC_2 (OCH7691_03381, A0A1Y5TTS4)
  (2R,3S)-3-isopropylmalate = (2S)-2-isopropylmalate [RHEA:32287]
Step 3 of 4: 3-isopropylmalate dehydrogenase (EC 1.1.1.85). Genes: leuB_1 (OCH7691_00259, A0A1Y5RGD0)
  (2R,3S)-3-isopropylmalate + NAD(+) = 4-methyl-2-oxopentanoate + CO2 + NADH [RHEA:32271]
